# Lacticaseibacillus rhamnosus PMC203

Carbohydrate-active enzymes of this genome, by CAZy family (locus or protein name [GenBank protein]).
Taxonomy ID: 47715
Lineage: cellular organisms; Bacteria; Bacillati; Bacillota; Bacilli; Lactobacillales; Lactobacillaceae; Lacticaseibacillus
Glycoside Hydrolases (GH) in 46 proteins; GlycosylTransferases (GT) in 39 proteins; Polysaccharide Lyases (PL) in 2 proteins; Carbohydrate Esterases (CE) in 3 proteins; Carbohydrate-Binding Modules (CBM) in 7 proteins

GH1 (6): LL671_13785 (LacG) [UEM72733.1]; LL671_11525 [UEM70981.1]; LL671_12855 [UEM71229.1]; LL671_12145 (LacG) [UEM71097.1]; LL671_10705 (LacG) [UEM70830.1]; LL671_03405 [UEM71994.1]
GH2 (1): LL671_13415 (UidA) [UEM71335.1]
GH3 (2): LL671_10540 [UEM70801.1]; LL671_13675 [UEM72716.1]
GH4 (3): LL671_11465 [UEM70969.1]; LL671_11570 [UEM70989.1]; LL671_01015 [UEM72592.1]
GH13 (5): LL671_03745 [UEM72057.1]; LL671_01135 [UEM71579.1]; LL671_10890 (TreC) [UEM72684.1]; LL671_11305 [UEM72688.1]; LL671_04135 [UEM72127.1]
GH25 (3): LL671_11370 [UEM70953.1]; LL671_04260 [UEM72148.1]; LL671_08415 [UEM70434.1]
GH25+CBM50 (1): LL671_09450 [UEM70625.1]
GH29 (2): LL671_00810 [UEM71520.1]; LL671_04890 [UEM72260.1]
GH30 (1): LL671_13380 [UEM71328.1]
GH31 (1): LL671_11315 [UEM70942.1]
GH31+CBM32 (1): LL671_00785 [UEM71515.1]
GH32 (1): LL671_03735 [UEM72055.1]
GH35 (1): LL671_12080 [UEM71085.1]
GH36 (3): LL671_03870 [UEM72081.1]; LL671_08675 [UEM70483.1]; LL671_01045 [UEM71563.1]
GH38 (1): LL671_13230 [UEM71300.1]
GH43 (1): LL671_00580 [UEM71475.1]
GH59 (2): LL671_13410 [UEM71334.1]; LL671_13360 [UEM71324.1]
GH65 (1): LL671_08950 [UEM70536.1]
GH73 (1): LL671_08235 [UEM70402.1]
GH78 (1): LL671_02280 [UEM71783.1]
GH88 (1): LL671_01090 [UEM71571.1]
GH115 (1): LL671_00570 (fragment) [UEM71473.1]
GH136 (1): LL671_01130 [UEM72594.1]
GH170 (3): LL671_03890 [UEM72085.1]; LL671_13025 [UEM71262.1]; LL671_00500 [UEM71463.1]
GT2 (11): LL671_04220 [UEM72142.1]; LL671_08335 [UEM70420.1]; LL671_10720 [UEM70833.1]; LL671_08265 [UEM70407.1]; LL671_04015 [UEM72108.1]; LL671_04005 [UEM72106.1]; LL671_12290 [UEM71122.1]; LL671_04245 [UEM72146.1]; LL671_03995 [UEM72104.1]; LL671_10505 [UEM70794.1]; LL671_04270 [UEM72150.1]
GT4 (12): LL671_09780 [UEM70684.1]; LL671_12050 [UEM71079.1]; LL671_04275 [UEM72151.1]; LL671_09775 [UEM70683.1]; LL671_02985 [UEM71914.1]; LL671_04010 [UEM72107.1]; LL671_06225 [UEM72509.1]; LL671_00280 [UEM71421.1]; LL671_12055 [UEM71080.1]; LL671_06230 [UEM72510.1]; LL671_08165 [UEM70388.1]; LL671_02990 [UEM71915.1]
GT5 (1): LL671_04125 (GlgA) [UEM72126.1]
GT8 (4): LL671_08305 (fragment) [UEM70414.1]; LL671_08310 (fragment) [UEM70415.1]; LL671_08690 [UEM70486.1]; LL671_08685 [UEM70485.1]
GT28 (1): LL671_07520 (MurG) [UEM70270.1]
GT32 (1): LL671_04225 [UEM72143.1]
GT35 (1): LL671_04130 [UEM72620.1]
GT51 (3): LL671_10025 [UEM70703.1]; LL671_06560 [UEM72570.1]; LL671_05310 [UEM72335.1]
GT113 (1): LL671_08300 [UEM70413.1]
GT119 (2): LL671_07320 [UEM70232.1]; LL671_07950 [UEM70349.1]
GT122 (1): LL671_04295 [UEM72155.1]
GT125 (1): LL671_04000 [UEM72105.1]
PL8 (1): LL671_01050 [UEM72593.1]
PL12 (1): LL671_01120 [UEM71577.1]
CE4 (1): LL671_04305 [UEM72157.1]
CE9 (2): LL671_04950 (NagA) [UEM72270.1]; LL671_12085 (NagA) [UEM71086.1]
CBM34+GH13 (1): LL671_08955 [UEM72663.1]
CBM48+GH13 (1): LL671_04110 (GlgB) [UEM72123.1]
CBM50 (3): LL671_04485 [UEM72190.1]; LL671_07040 [UEM70177.1]; LL671_04435 [UEM72182.1]